Organism: Neisseria weixii. Proteins placed by automatic annotation (unreviewed entries).

Member: glycerol-3-phosphate dehydrogenase [NAD(P)(+)] (EC 1.1.1.94); glycerol-3-phosphate dehydrogenase (NAD(+)) (EC 1.1.1.8). Genes: gpsA (EGK74_00620, A0A3N4N708)
  sn-glycerol 3-phosphate + NAD(+) = dihydroxyacetone phosphate + NADH + H(+) [RHEA:11092]
  sn-glycerol 3-phosphate + NADP(+) = dihydroxyacetone phosphate + NADPH + H(+) [RHEA:11096]

Pathway: glycerophospholipid metabolism (membrane lipid metabolism) in Neisseria weixii.
